Organism: Pyramidobacter porci. Proteins placed by automatic annotation (unreviewed entries).

Sub-pathway: ADP-L-glycero-beta-D-manno-heptose from D-glycero-beta-D-manno-heptose 7-phosphate
Step 1 of 4: D-glycero-beta-D-manno-heptose-7-phosphate kinase (EC 2.7.1.167); D-glycero-beta-D-manno-heptose 1-phosphate adenylyltransferase (EC 2.7.7.70). Genes: rfaE2 (FYJ74_01015, A0A6L5Y966)
  D-glycero-beta-D-manno-heptose 7-phosphate + ATP = D-glycero-beta-D-manno-heptose 1,7-bisphosphate + ADP + H(+) [RHEA:27473]
  D-glycero-beta-D-manno-heptose 1-phosphate + ATP + H(+) = ADP-D-glycero-beta-D-manno-heptose + diphosphate [RHEA:27465]

Pathway: ADP-L-glycero-beta-D-manno-heptose biosynthesis (nucleotide-sugar biosynthesis) in Pyramidobacter porci.
